Organism: Hydrogenophaga PBC, genome GCF_000263795.2 (Betaproteobacteria); 1 of 46 orthologous groups of one pathway present.

- Csa3, CRISPR-associated protein Csa3, CARF domain (COG3415): Q5W_RS23950 (WP_158515861.1, 347 aa)
Not found in this genome: Cas3 (COG1203), Csm5 (COG1332), Cmr4 (COG1336), Csm3 (COG1337), Cas2 (COG1343), Cas10 (COG1353), Cmr1 (COG1367), Csm2 (COG1421), Cas4 (COG1468), Csx1 (COG1517), Cas1 (COG1518), Csm4 (COG1567), Cas6 (COG1583), Cmr6 (COG1604), Cas5 (COG1688), Cmr3 (COG1769), Cas7 (COG1857), Cas3 (COG2254), Cmr5 (COG3337), Cas9 (COG3513), Cas7 (COG3649), Csm6 (COG4006), Cas4 (COG4343), Cas6a (COG5551), Cas10d (COG5930), Cas12a (COG5931), Cas3f (COG5932), Cas5f (COG5933), Cas6e (COG5934), Cas6f (COG5935), Cas7f (COG5936), Cas8a4 (COG5937), Cas8b1 (COG5938), Cas8b2 (COG5939), Cas8b3 (COG5940), Cas8c (COG5941), Cas8e (COG5942), Cas8f (COG5943), Cas8g1 (COG5944), Csb1gr7 (COG5945), Csb5gr5 (COG5946), Csc1gr5 (COG5947), Csc2gr7 (COG5948), Cse2gr11 (COG5949), Csx10gr5 (COG5950)

Pathway or system: CRISPR-Cas system.
